MapMan bin: Phytohormone action > cytokinin > conjugation and degradation > UDP-dependent glycosyl transferase
Species: Acer truncatum
Database: MapMan bin assignment (PLAZA 5.0)
Identifier: 11.4.3.1
Parent bin: Phytohormone action > cytokinin > conjugation and degradation

Genes assigned to this bin (1):
- Atru.chr1.1144
